Multi-process regulation > RAM (Regulation of Ace2 and Morphogenesis) signalling > scaffold component (MO25)
Saccharum spontaneum, MapMan bin assignment (PLAZA 5.0)

Identifier: 27.12.4
Parent bin: Multi-process regulation > RAM (Regulation of Ace2 and Morphogenesis) signalling

Genes assigned to this bin (11):
- Sspon.01G0004080-1A
- Sspon.01G0004080-2D
- Sspon.01G0010250-1A
- Sspon.01G0010250-1P
- Sspon.01G0010250-2C
- Sspon.01G0010250-3D
- Sspon.02G0002100-1A
- Sspon.02G0002100-2B
- Sspon.02G0002100-3C
- Sspon.02G0047390-1C
- Sspon.02G0047390-2D
